Pathway: Nitrotoluene degradation - Tepidibacter aestuarii
KEGG pathway teb00633
Organism: Tepidibacter aestuarii (Prokaryotes > Bacteria > Clostridia > Tepidibacter)
Projected from a reference pathway through KEGG orthologs, so not all of it need apply to this organism.
Class: Metabolism > Xenobiotics biodegradation and metabolism

## Reactions
* 2,4-Diamino-6-nitrotoluene <=> 2,4-Diamino-6-hydroxylaminotoluene (R08034, EC 1.12.99.6, 1.2.7.4). Catalysed by anaerobic carbon-monoxide dehydrogenase iron sulfur subunit: padI (T8CH_3031); anaerobic carbon-monoxide dehydrogenase catalytic subunit: cooS (T8CH_0649), cooS (T8CH_1211), cooS (T8CH_3032); hydrogenase large subunit: T8CH_1487, T8CH_2089; hydrogenase small subunit: T8CH_1484, T8CH_1485, T8CH_1486, T8CH_2090.
